Galactose metabolism - Cyprinus carpio (common carp)
KEGG pathway ccar00052
Organism: Cyprinus carpio (common carp) (Eukaryotes > Animals > Fishes > Cypriniformes)
Genes are placed on KEGG's reference pathway by orthology. The organism may not use every step.
Class: Metabolism > Carbohydrate metabolism

## Galactose degradation, Leloir pathway, galactose => alpha-D-glucose-1P (module M00632, complete in this genome)
1. D-Galactose <=> alpha-D-Galactose (R10619, EC 5.1.3.3). Catalysed by aldose 1-epimerase: galm (122139395).
2. alpha-D-Galactose => alpha-D-Galactose 1-phosphate. ATP + alpha-D-Galactose <=> ADP + alpha-D-Galactose 1-phosphate (R01092, EC 2.7.1.6). Catalysed by galactokinase: 109084671.
3. alpha-D-Galactose 1-phosphate + UDP-glucose <=> UDP-alpha-D-galactose + D-Glucose 1-phosphate. UDP-glucose + alpha-D-Galactose 1-phosphate <=> D-Glucose 1-phosphate + UDP-alpha-D-galactose (R00955, EC 2.7.7.12). Catalysed by UDPglucose--hexose-1-phosphate uridylyltransferase: galt (109097273).
4. UDP-alpha-D-galactose <=> UDP-glucose. UDP-glucose <=> UDP-alpha-D-galactose (R00291, EC 5.1.3.2). Catalysed by UDP-glucose 4-epimerase: gale (109107967), 122148158.

## Further reactions
  D-Galactose <=> Galactitol. D-Galactose + NADH + H+ <=> Galactitol + NAD+ (R01093, EC 1.1.1.21). Catalysed by aldehyde reductase: akr1b1.2 (109061142), 122139893.
  D-Tagatose 6-phosphate <=> D-Tagatose 1,6-bisphosphate. D-Tagatose 6-phosphate + ATP <=> D-Tagatose 1,6-bisphosphate + ADP (R03236, EC 2.7.1.11). Catalysed by 6-phosphofructokinase 1: pfkla (109052574), pfkmb (109063465), 109073697, pfkma (109075368), 109077541, 109080828, 109091056, 109108160.
  D-Tagatose 6-phosphate <=> D-Tagatose 1,6-bisphosphate. CTP + D-Tagatose 6-phosphate <=> CDP + D-Tagatose 1,6-bisphosphate (R03237, EC 2.7.1.11). Catalysed by 6-phosphofructokinase 1: pfkla, pfkmb, 109073697, pfkma, 109077541, 109080828, 109091056, 109108160.
  D-Tagatose 6-phosphate <=> D-Tagatose 1,6-bisphosphate. UTP + D-Tagatose 6-phosphate <=> UDP + D-Tagatose 1,6-bisphosphate (R03238, EC 2.7.1.11). Catalysed by 6-phosphofructokinase 1: pfkla, pfkmb, 109073697, pfkma, 109077541, 109080828, 109091056, 109108160.
  D-Tagatose 6-phosphate <=> D-Tagatose 1,6-bisphosphate. ITP + D-Tagatose 6-phosphate <=> IDP + D-Tagatose 1,6-bisphosphate (R03239, EC 2.7.1.11). Catalysed by 6-phosphofructokinase 1: pfkla, pfkmb, 109073697, pfkma, 109077541, 109080828, 109091056, 109108160.
  D-Galactose <=> Galactitol. D-Galactose + NADPH + H+ <=> Galactitol + NADP+ (R01095, EC 1.1.1.21). Catalysed by aldehyde reductase: akr1b1.2, 122139893.
  UDP-alpha-D-galactose => Lactose. UDP-alpha-D-galactose + D-Glucose <=> UDP + Lactose (R00503, EC 2.4.1.22). Catalysed by beta-1,4-galactosyltransferase 1: b4galt1l (109046469), 109047435, 109090593, 109108968; beta-1,4-galactosyltransferase 2: 109046140, b4galt2 (109113239).
  Lactose => alpha-D-Glucose + D-Galactose. Lactose + H2O <=> alpha-D-Glucose + D-Galactose (R01678, EC 3.2.1.108, 3.2.1.23). Catalysed by lactase-phlorizin hydrolase: 109045010; beta-galactosidase: glb1 (109045600).
  alpha-D-Glucose <=> alpha-D-Glucose 6-phosphate. ATP + alpha-D-Glucose <=> ADP + alpha-D-Glucose 6-phosphate (R01786, EC 2.7.1.1, 2.7.1.2). Catalysed by hexokinase: 109075845, 109082154, 109082155, 109082157, 109082177, hk2 (109107149); glucokinase: gck (109100786), 109100787.
  alpha-D-Glucose 6-phosphate <=> alpha-D-Glucose. alpha-D-Glucose 6-phosphate + H2O <=> alpha-D-Glucose + Orthophosphate (R01788, EC 3.1.3.9). Catalysed by glucose-6-phosphatase: 109062313, g6pc3 (109065763), g6pc1a.2 (109072463), 109083476, 109087246, g6pc1a.1 (109087249).
  Sucrose => D-Glucose + D-Fructose. Sucrose + H2O <=> D-Fructose + D-Glucose (R00801, EC 3.2.1.20). Catalysed by maltase-glucoamylase: 109053216, 109063204, 109102866; lysosomal alpha-glucosidase: 109049426, gaa (109055938), 109077732; neutral alpha-glucosidase C: ganc (109071661).
  D-Glucose 1-phosphate <=> UDP-glucose. UTP + D-Glucose 1-phosphate <=> Diphosphate + UDP-glucose (R00289, EC 2.7.7.9). Catalysed by UTP--glucose-1-phosphate uridylyltransferase: ugp2a (109106375), 109108011, ugp2b (109108182).
  D-Glucose 1-phosphate <=> alpha-D-Glucose 6-phosphate (R00959, EC 5.4.2.2). Catalysed by phosphoglucomutase: 109072446, pgm1 (109079955), 109083660, 109107947; phosphoglucomutase / phosphopentomutase: 109054660, 109103573.

## Compounds on the reference map, across all species
UDP-glucose; D-Glucose; UDP-alpha-D-galactose; D-Fructose 6-phosphate; Sucrose; D-Fructose; D-Glucose 1-phosphate; Glycerone phosphate; Glycerol; D-Glyceraldehyde 3-phosphate; D-Galactose; myo-Inositol; D-Mannose; Lactose; alpha-D-Glucose; alpha-D-Galactose 1-phosphate; Raffinose; D-Glyceraldehyde; alpha-D-Glucose 6-phosphate; D-Sorbitol; D-Tagatose; D-Galactonate; alpha-D-Galactose; D-Tagatose 6-phosphate; D-Galactose 6-phosphate; N-Acetyl-D-galactosamine; 2-Dehydro-3-deoxy-D-galactonate; alpha-D-Galactosyl-(1->3)-1D-myo-inositol; 2-Dehydro-3-deoxy-6-phospho-D-galactonate; Stachyose; Galactitol; D-Galactosamine; D-Galactono-1,5-lactone; D-Galactono-1,4-lactone; UDP-alpha-D-galactofuranose; D-Tagatose 1,6-bisphosphate; Lactose 6'-phosphate; Melibiitol; Epimelibiose; 3-beta-D-Galactosyl-sn-glycerol; Melibiose; D-Gal alpha 1->6D-Gal alpha 1->6D-Glucose; Galactan; Galactitol 1-phosphate; N-Acetyl-D-galactosamine 6-phosphate; D-Galactosamine 6-phosphate

## Modules complete in this genome
  Galactose degradation, Leloir pathway, galactose => alpha-D-glucose-1P (M00632)
  UDP-Gal biosynthesis, Gal => UDP-Gal (M00554)

## Related pathways
  Glycolysis / Gluconeogenesis; Pentose phosphate pathway; Pentose and glucuronate interconversions; Fructose and mannose metabolism; Amino sugar and nucleotide sugar metabolism
